# Vesicle trafficking > endocytic trafficking > ESCRT-mediated sorting > ESCRT-III complex > associated component VPS46/CHMP1

Organism: Chenopodium quinoa
Source: MapMan bin assignment (PLAZA 5.0)

Genes assigned to this bin (4):
- AUR62022299
- LOC110699570 (ESCRT-related protein CHMP1B-like)
- LOC110724847 (ESCRT-related protein CHMP1A)
- LOC110728170 (ESCRT-related protein CHMP1A)

Identifier: 22.4.1.3.5
Parent bin: Vesicle trafficking > endocytic trafficking > ESCRT-mediated sorting > ESCRT-III complex
